Organism: Phaeovulum veldkampii DSM 11550. Proteins placed by automatic annotation (unreviewed entries).

Sub-pathway: S-methyl-5-thio-alpha-D-ribose 1-phosphate from S-methyl-5'-thioadenosine (phosphorylase route)
Step 1 of 1: S-methyl-5'-thioadenosine phosphorylase (EC 2.4.2.28). Genes: mtnP (C5F46_01430, A0A2T4JMM2)
  S-methyl-5'-thioadenosine + phosphate = 5-(methylsulfanyl)-alpha-D-ribose 1-phosphate + adenine [RHEA:11852]

Sub-pathway: L-methionine from S-methyl-5-thio-alpha-D-ribose 1-phosphate
Step 1 of 6: S-methyl-5-thioribose-1-phosphate isomerase (EC 5.3.1.23). Genes: mtnA (C5F46_08565, A0A2T4JI39)
  5-(methylsulfanyl)-alpha-D-ribose 1-phosphate = 5-(methylsulfanyl)-D-ribulose 1-phosphate [RHEA:19989]
  5-deoxy-alpha-D-ribose 1-phosphate = 5-deoxy-D-ribulose 1-phosphate [RHEA:61296]

Pathway: L-methionine biosynthesis via salvage pathway (amino-acid biosynthesis) in Phaeovulum veldkampii DSM 11550.
